Carbon fixation pathways in prokaryotes in Ignisphaera aggregans (strain DSM 17230 / JCM 13409 / AQ1.S1)
Subsystem of Path2Models BMID000000140894, a genome-scale metabolic model of Ignisphaera aggregans (strain DSM 17230 / JCM 13409 / AQ1.S1). It holds 26 reactions and 24 genes.
The model assigns no subsystems; reactions are grouped by the KEGG pathway of their KEGG reaction, so a group may be only a fragment of its pathway. Arrows are two-way because the pipeline did not curate directions.

reaction | equation | compartment | EC | gene rule | PMID
Acetyl-CoA:acetyl-CoA C-acetyltransferase | CoA + acetoacetyl-CoA(4-) ⇌ 2 acetyl-CoA(4-) | intracellular | 2.3.1.16, 2.3.1.9 | Igag_0448 | -
pyruvate:ferredoxin 2-oxidoreductase (CoA-acetylating) | H(+) + CO(2) + reduced ferredoxin + acetyl-CoA(4-) ⇌ CoA + oxidized ferredoxin + pyruvate | intracellular | 1.2.7.-, 1.2.7.1 | Igag_1134 or Igag_1135 or Igag_1136 or Igag_1137 or MetaCyc_GHAH_1156_MONOMER or MetaCyc_GHAH_1157_MONOMER or MetaCyc_GHAH_1368_MONOMER or MetaCyc_GHAH_1158_MONOMER or MetaCyc_GHAH_1159_MONOMER | -
2-oxoglutarate:ferredoxin oxidoreductase (decarboxylating) | 2 H(+) + CO(2) + 2 reduced ferredoxin + succinyl-CoA(5-) ⇌ CoA + 2 oxidized ferredoxin + 2-oxoglutarate | intracellular | 1.2.7.3 | Igag_1336 or Igag_1337 | -
Isocitrate:NADP+ oxidoreductase (decarboxylating) | CO(2) + 2-oxoglutarate + NADPH ⇌ NADP(+) + isocitrate(3-) | intracellular | 1.1.1.42 | Igag_1763 or Igag_1773 | -
formate:NADP+ oxidoreductase | formate + NADP(+) ⇌ CO(2) + NADPH | intracellular | 1.2.1.2, 1.2.1.43 | MetaCyc_GHAH_1013_MONOMER | -
phosphate:oxaloacetate carboxy-lyase (adding phosphate;phosphoenolpyruvate-forming) | H(+) + oxaloacetate + phosphate ⇌ CO(2) + H2O + phosphoenolpyruvate | intracellular | 4.1.1.31 | Igag_1771 | -
ATP:pyruvate,phosphate phosphotransferase | pyruvate + ATP + phosphate ⇌ H(+) + diphosphate(3-) + AMP + phosphoenolpyruvate | intracellular | 2.7.9.1 | Igag_1174 or MetaCyc_GHAH_1197_MONOMER | -
ATP:pyruvate,water phosphotransferase | H2O + pyruvate + ATP ⇌ 2 H(+) + AMP + phosphoenolpyruvate + phosphate | intracellular | 2.7.9.2 | Igag_1446 or MetaCyc_GHAH_1197_MONOMER | -
Acetate:CoA ligase (AMP-forming) | diphosphate(3-) + AMP + acetyl-CoA(4-) ⇌ CoA + acetate + ATP | intracellular | 6.2.1.1 | Igag_1585 | -
4-hydroxybutyrate:CoA ligase (AMP-forming) | diphosphate(3-) + AMP + 4-hydroxybutyryl-CoA(4-) ⇌ CoA + ATP + 4-hydroxybutyrate | intracellular | 6.2.1.- | - | -
R09281 | H(+) + 4-oxobutanoate + NADPH ⇌ NADP(+) + 4-hydroxybutyrate | intracellular | 1.1.1.-, 1.1.1.19, 1.1.1.n11, 1.2.1.- | MetaCyc_GHAH_328_MONOMER | -
5,10-methylenetetrahydrofolate:NADP+ oxidoreductase | (6R)-5,10-methylenetetrahydrofolate + NADP(+) ⇌ (6R)-5,10-methenyltetrahydrofolate + NADPH | intracellular | 1.5.1.5 | - | -
5,10-Methenyltetrahydrofolate 5-hydrolase (decyclizing) | H2O + (6R)-5,10-methenyltetrahydrofolate ⇌ H(+) + 10-formyltetrahydrofolate(2-) | intracellular | 3.5.4.9, 6.3.4.3 | - | -
Formate:tetrahydrofolate ligase (ADP-forming) | ATP + formate + (6S)-5,6,7,8-tetrahydrofolate ⇌ 10-formyltetrahydrofolate(2-) + ADP + phosphate | intracellular | 3.5.4.9, 6.3.4.3 | Igag_0268 | -
3-hydroxypropionate:NADP+ oxidoreductase | H(+) + 3-oxopropanoate + NADPH ⇌ NADP(+) + 3-hydroxypropanoate | intracellular | 1.1.1.-, 1.1.1.298 | - | -
3-hydroxypropionate:CoA ligase (AMP-forming) | diphosphate(3-) + 3-hydroxypropanoyl-CoA(4-) + AMP ⇌ CoA + ATP + 3-hydroxypropanoate | intracellular | 6.2.1.36 | - | -
Pyruvate:carbon-dioxide ligase (ADP-forming) | pyruvate + ATP + bicarbonate ⇌ H(+) + oxaloacetate + ADP + phosphate | intracellular | 6.4.1.1 | MetaCyc_GHAH_1018_MONOMER | -
(S)-malate:NAD+ oxidoreductase | H(+) + NADH(2-) + oxaloacetate ⇌ NAD(+) + (S)-malate | intracellular | 1.1.1.299, 1.1.1.37, 1.1.1.38 | - | -
(S)-malate hydro-lyase (fumarate-forming) | H2O + fumarate(2-) ⇌ (S)-malate | intracellular | 4.2.1.2 | - | -
5-methyltetrahydrofolate:NAD+ oxidoreductase | H(+) + NADH(2-) + (6R)-5,10-methylenetetrahydrofolate ⇌ 5-methyltetrahydrofolate(2-) + NAD(+) | intracellular | 1.5.1.20 | - | -
Acetyl-CoA:carbon-dioxide ligase (ADP-forming) | H(+) + malonyl-CoA(5-) + ADP + phosphate ⇌ acetyl-CoA(4-) + ATP + bicarbonate | intracellular | 6.4.1.2 | Igag_0998 | -
Vinylacetyl-CoA delta3-delta2-isomerase | crotonoyl-CoA(4-) ⇌ vinylacetyl-CoA(4-) | intracellular | 5.3.3.3 | - | -
4-hydroxybutanoyl-CoA hydro-lyase | H2O + vinylacetyl-CoA(4-) ⇌ 4-hydroxybutyryl-CoA(4-) | intracellular | 4.2.1.120 | - | -
3-Hydroxypropionyl-CoA hydro-lyase | H2O + acryloyl-CoA(4-) ⇌ 3-hydroxypropanoyl-CoA(4-) | intracellular | 4.2.1.116, 4.2.1.17 | - | -
(S)-3-Hydroxybutanoyl-CoA hydro-lyase | H2O + crotonoyl-CoA(4-) ⇌ (S)-3-hydroxybutanoyl-CoA(4-) | intracellular | 4.2.1.-, 4.2.1.116, 4.2.1.17, 4.2.1.55 | - | -
citrate hydro-lyase (cis-aconitate-forming) | H2O + cis-aconitate(3-) ⇌ citrate | intracellular | 4.2.1.3, 4.2.1.4 | - | -